# Inositol phosphate metabolism - Truepera radiovictrix
KEGG pathway tra00562
Organism: Truepera radiovictrix (Prokaryotes > Bacteria > Deinococcota > Truepera)
Projected from a reference pathway through KEGG orthologs, so not all of it need apply to this organism.
Class: Metabolism > Carbohydrate metabolism

Reactions:
1D-myo-Inositol 3-phosphate => myo-Inositol. 1D-myo-Inositol 3-phosphate + H2O <=> myo-Inositol + Orthophosphate (R01187, EC 3.1.3.25). Catalysed by myo-inositol-1(or 4)-monophosphatase: Trad_2759.
Inositol 1-phosphate => myo-Inositol. Inositol 1-phosphate + H2O <=> myo-Inositol + Orthophosphate (R01185, EC 3.1.3.25). Catalysed by myo-inositol-1(or 4)-monophosphatase: Trad_2759.
myo-Inositol <=> 2,4,6/3,5-Pentahydroxycyclohexanone. myo-Inositol + NAD+ <=> 2,4,6/3,5-Pentahydroxycyclohexanone + NADH + H+ (R01183, EC 1.1.1.18). Catalysed by myo-inositol 2-dehydrogenase / D-chiro-inositol 1-dehydrogenase: Trad_0842, Trad_1231.
2,4,6/3,5-Pentahydroxycyclohexanone <=> 3D-3,5/4-Trihydroxycyclohexane-1,2-dione. 2,4,6/3,5-Pentahydroxycyclohexanone <=> 3D-3,5/4-Trihydroxycyclohexane-1,2-dione + H2O (R02782, EC 4.2.1.44). Catalysed by inosose dehydratase: Trad_1229.
3D-3,5/4-Trihydroxycyclohexane-1,2-dione => 5-Deoxy-D-glucuronate. 3D-3,5/4-Trihydroxycyclohexane-1,2-dione + H2O <=> 5-Deoxy-D-glucuronate (R08603, EC 3.7.1.22). Catalysed by 3D-(3,5/4)-trihydroxycyclohexane-1,2-dione acylhydrolase (decyclizing): Trad_1232.
5-Deoxy-D-glucuronate <=> 2-Deoxy-5-keto-D-gluconic acid (R08503, EC 5.3.1.30). Catalysed by 5-deoxy-glucuronate isomerase: Trad_1228.
2-Deoxy-5-keto-D-gluconic acid => 2-Deoxy-5-keto-D-gluconic acid 6-phosphate. 2-Deoxy-5-keto-D-gluconic acid + ATP <=> 2-Deoxy-5-keto-D-gluconic acid 6-phosphate + ADP (R05661, EC 2.7.1.92). Catalysed by 5-dehydro-2-deoxygluconokinase: Trad_1225.
3-Oxopropanoate => Acetyl-CoA. 3-Oxopropanoate + CoA + NAD+ <=> Acetyl-CoA + CO2 + NADH + H+ (R00705, EC 1.2.1.18, 1.2.1.27). Catalysed by malonate-semialdehyde dehydrogenase (acetylating) / methylmalonate-semialdehyde dehydrogenase: Trad_1227.
3-Oxopropanoate => Acetyl-CoA. 3-Oxopropanoate + CoA + NADP+ <=> Acetyl-CoA + CO2 + NADPH + H+ (R00706, EC 1.2.1.18). Catalysed by malonate-semialdehyde dehydrogenase (acetylating) / methylmalonate-semialdehyde dehydrogenase: Trad_1227.
Glycerone phosphate => D-Glyceraldehyde 3-phosphate. D-Glyceraldehyde 3-phosphate <=> Glycerone phosphate (R01015, EC 5.3.1.1). Catalysed by triosephosphate isomerase (TIM): Trad_0457.
myo-Inositol 4-phosphate => myo-Inositol. myo-Inositol 4-phosphate + H2O <=> myo-Inositol + Orthophosphate (R01186, EC 3.1.3.25). Catalysed by myo-inositol-1(or 4)-monophosphatase: Trad_2759.
1D-chiro-Inositol <=> 1-Keto-D-chiro-inositol. 1D-chiro-Inositol + NAD+ <=> 1-Keto-D-chiro-inositol + NADH + H+ (R09951, EC 1.1.1.369). Catalysed by myo-inositol 2-dehydrogenase / D-chiro-inositol 1-dehydrogenase: Trad_0842, Trad_1231.
